# Carbapenem biosynthesis - Acinetobacter gyllenbergii
KEGG pathway agyl00332
Organism: Acinetobacter gyllenbergii (Prokaryotes > Bacteria > other Gammaproteobacteria > Acinetobacter)
Projected from a reference pathway through KEGG orthologs, so not all of it need apply to this organism.
Class: Metabolism > Biosynthesis of other secondary metabolites

Carbapenems are broad-spectrum beta-lactam antibiotics, which are often considered as the antibiotics of last resort. A naturally occurring carbapenem, thienamycin, was first discovered in Streptomyces cattleya. This diagram shows how a simple carbapenem, carbapenem-3-carboxylate, is synthesized from malonyl-CoA and pyrroline-5-carboxylate. For structurally complex carbapenems, such as thienamycin, olivanic acid, epi-thienamycin and carbapenems of the OA-6129 group, uncertainty remains about the mechanism and timing for the inversion of the C-5 carbapenam bridgehead, the desaturation of the C-2/C-3 bond and the attachment of the C-2 and C-6 side chains.

Reactions
  L-Glutamate => L-Glutamyl 5-phosphate. ATP + L-Glutamate <=> ADP + L-Glutamyl 5-phosphate (R00239, EC 2.7.2.11). Catalysed by glutamate 5-kinase: FPL18_12800.
  L-Glutamyl 5-phosphate => L-Glutamate 5-semialdehyde. L-Glutamate 5-semialdehyde + Orthophosphate + NADP+ <=> L-Glutamyl 5-phosphate + NADPH + H+ (R03313, EC 1.2.1.41). Catalysed by glutamate-5-semialdehyde dehydrogenase: FPL18_09625.
